NAD metabolism in Oscillibacter ruminantium GH1
Subsystem of AGORA2 Oscillibacter ruminantium GH1, a genome-scale metabolic model of Oscillibacter ruminantium GH1, version 2.01. It holds 12 reactions and 10 genes.
Reactions are grouped by the subsystem they have in other AGORA2 strains.

- ATP + NAD+ => ADP + H+ + NADP+ in the cytoplasm. NAD Kinase (EC 2.7.1.23), encoded by ON16_RS09555.
- dTTP + NAD+ => dTDP + H+ + NADP+ in the cytoplasm. NAD kinase (dTTP) (EC 2.7.1.23), encoded by ON16_RS09555.
- 2 H+ + 5-Phospho-alpha-D-ribose 1-diphosphate + quinolinate(2-) => CO2 + Nicotinate D-ribonucleotide + Diphosphate in the cytoplasm. Nicotinate-Nucleotide Diphosphorylase (Carboxylating) (EC 2.4.2.19), encoded by ON16_RS12020.
- ATP + H+ + Nicotinate D-ribonucleotide => Deamino-NAD+ + Diphosphate in the cytoplasm. Nicotinate-Nucleotide Adenylyltransferase (EC 2.7.7.1, 2.7.7.18), encoded by ON16_RS04070.
- ATP + Deamino-NAD+ + Ammonium => AMP + H+ + NAD+ + Diphosphate in the cytoplasm. NAD synthase (nh3) (EC 6.3.1.5, 6.3.5.1), encoded by ON16_RS06690.
- ATP + Deamino-NAD+ + L-glutamine + H2O => AMP + L-glutamate + H+ + NAD+ + Diphosphate in the cytoplasm. NAD Synthase (Glutamine-Hydrolysing) (EC 6.3.5.1), encoded by ON16_RS06690.
- 5,6-Dimethylbenzimidazole + Nicotinate D-ribonucleotide => N1-(5-Phospho-alpha-D-ribosyl)-5,6-dimethylbenzimidazole + H+ + Nicotinate in the cytoplasm. Nicotinate-nucleotide dimethylbenzimidazole phosphoribosyltransferase (EC 2.4.2.21), no gene assigned.
- H+ + Nicotinate + 5-Phospho-alpha-D-ribose 1-diphosphate => Nicotinate D-ribonucleotide + Diphosphate in the cytoplasm. NAPRTase (EC 2.4.2.11), encoded by ON16_RS10385.
- H2O + Nicotinate D-ribonucleotide => Nicotinate D-ribonucleoside + phosphate in the cytoplasm. Nicotinate D-Ribonucleotide Phosphohydrolase (EC 3.1.3.-, 3.1.3.5), encoded by ON16_RS10985.
- H+ + Nicotinate + alpha-D-Ribose 1-phosphate <=> Nicotinate D-ribonucleoside + phosphate in the cytoplasm. nucleotide phosphatase (EC 2.4.2.1), encoded by ON16_RS01550 or ON16_RS14165 or ON16_RS12695.
- phosphate + N-Ribosylnicotinamide <=> H+ + Nicotinamide + alpha-D-Ribose 1-phosphate in the cytoplasm. Purine-Nucleoside Phosphorylase (EC 2.4.2.-, 2.4.2.1), encoded by ON16_RS01550 or ON16_RS14165 or ON16_RS12695.
- H2O + Nicotinamide => Nicotinate + Ammonium in the cytoplasm. nicotinamidase (EC 3.5.1.19), encoded by ON16_RS02080.